Fatty acid beta-oxidation in Pseudomonas taiwanensis

Class: Lipid metabolism. Proteins placed by automatic annotation (unreviewed entries).

Member: enoyl-CoA hydratase (EC 4.2.1.17); 3-hydroxyacyl-CoA dehydrogenase (EC 1.1.1.35); 3-hydroxybutyryl-CoA epimerase (EC 5.1.2.3); Delta(3)-Delta(2)-enoyl-CoA isomerase (EC 5.3.3.8). Genes: fadB (ICN73_14865, A0A7L9G9V1)
  a (3S)-3-hydroxyacyl-CoA = a (2E)-enoyl-CoA + H2O [RHEA:16105]
  a (3S)-3-hydroxyacyl-CoA + NAD(+) = a 3-oxoacyl-CoA + NADH + H(+) [RHEA:22432]
  a 4-saturated-(3S)-3-hydroxyacyl-CoA = a (3E)-enoyl-CoA + H2O [RHEA:20724]
  (3S)-3-hydroxybutanoyl-CoA = (3R)-3-hydroxybutanoyl-CoA [RHEA:21760]
  a (3E)-enoyl-CoA = a 4-saturated (2E)-enoyl-CoA [RHEA:45228]
  a (3Z)-enoyl-CoA = a 4-saturated (2E)-enoyl-CoA [RHEA:45900]
Member: long-chain-acyl-CoA dehydrogenase (EC 1.3.8.8); medium-chain acyl-CoA dehydrogenase (EC 1.3.8.7). Genes: ICN73_13735 (A0A7L9G9G3)
  a long-chain 2,3-saturated fatty acyl-CoA + oxidized [electron-transfer flavoprotein] + H(+) = a long-chain (2E)-enoyl-CoA + reduced [electron-transfer flavoprotein] [RHEA:17721]
  a medium-chain 2,3-saturated fatty acyl-CoA + oxidized [electron-transfer flavoprotein] + H(+) = a medium-chain (2E)-enoyl-CoA + reduced [electron-transfer flavoprotein] [RHEA:14477]
Member: acetyl-CoA C-acyltransferase (EC 2.3.1.16). Genes: fadA (ICN73_14870, A0A7L9GA24)
  an acyl-CoA + acetyl-CoA = a 3-oxoacyl-CoA + CoA [RHEA:21564]
Other members. Genes: ICN73_23690 (A0A7L9GEM2)
